MapMan bin: RNA biosynthesis > transcriptional regulation > MYB  transcription factor superfamily > transcription factor (MYB-related)
Species: Quercus lobata
Database: MapMan bin assignment (PLAZA 5.0)
Identifier: 15.5.2.2
Parent bin: RNA biosynthesis > transcriptional regulation > MYB  transcription factor superfamily

Genes assigned to this bin (51):
LOC115950495, LOC115950729, LOC115957333, LOC115958377, LOC115958426, LOC115960544, LOC115962152, LOC115962481, LOC115964004, LOC115965475, LOC115969584, LOC115969599, LOC115970388, LOC115971345, LOC115971427, LOC115972797, LOC115976132, LOC115978008, LOC115978622, LOC115978666, LOC115984437, LOC115985245, LOC115986997, LOC115987122, LOC115988653,
LOC115992212, LOC115992347, LOC115992369, LOC115993767, LOC115994093, MAMYB, QL01p017023, QL01p047330, QL02p058331, QL02p058337, QL05p027870, QL05p056282, QL05p056380, QL06p000231, QL06p000280, QL06p046428, QL09p041479, QL09p042550, QL09p043370, QL09p043385, QL10p014379, QL11p043981, QL12p034532, QL93p0241_0001, RL5,
TKI1
